L-tryptophan biosynthesis in Streptomyces radiopugnans

Class: Amino-acid biosynthesis. Proteins placed by automatic annotation (unreviewed entries).

Sub-pathway: L-tryptophan from chorismate
Step 1 of 5: anthranilate synthase (EC 4.1.3.27). Genes: trpE (SAMN05216481_101780, A0A1H8ZYF9)
  chorismate + L-glutamine = anthranilate + pyruvate + L-glutamate + H(+) [RHEA:21732]
Step 2 of 5: anthranilate phosphoribosyltransferase (EC 2.4.2.18). Genes: trpD (SAMN05216481_101686, A0A1H8ZS71)
  N-(5-phospho-beta-D-ribosyl)anthranilate + diphosphate = 5-phospho-alpha-D-ribose 1-diphosphate + anthranilate [RHEA:11768]
Step 3 of 5: phosphoribosylanthranilate isomerase (EC 5.3.1.24); 1-(5-phosphoribosyl)-5-[(5-phosphoribosylamino)methylideneamino]imidazole-4-carboxamide isomerase (EC 5.3.1.16). Genes: priA (SAMN05216481_101773, A0A1H8ZXQ0)
  N-(5-phospho-beta-D-ribosyl)anthranilate = 1-(2-carboxyphenylamino)-1-deoxy-D-ribulose 5-phosphate [RHEA:21540]
  1-(5-phospho-beta-D-ribosyl)-5-[(5-phospho-beta-D-ribosylamino)methylideneamino]imidazole-4-carboxamide = 5-[(5-phospho-1-deoxy-D-ribulos-1-ylimino)methylamino]-1-(5-phospho-beta-D-ribosyl)imidazole-4-carboxamide [RHEA:15469]
Step 4 of 5: indole-3-glycerol-phosphate synthase (EC 4.1.1.48). Genes: trpC (SAMN05216481_101783, A0A1H8ZYH4)
  1-(2-carboxyphenylamino)-1-deoxy-D-ribulose 5-phosphate + H(+) = (1S,2R)-1-C-(indol-3-yl)glycerol 3-phosphate + CO2 + H2O [RHEA:23476]
Step 5 of 5: tryptophan synthase (EC 4.2.1.20). Genes: trpB (SAMN05216481_101785, A0A1H8ZZ14), trpA (SAMN05216481_101786, A0A1H9A0K0)
  (1S,2R)-1-C-(indol-3-yl)glycerol 3-phosphate + L-serine = D-glyceraldehyde 3-phosphate + L-tryptophan + H2O [RHEA:10532]
